# Protein biosynthesis > ribosome biogenesis > small ribosomal subunit (SSU) > SSU proteome > component RPS15a

Organism: Cardamine hirsuta
Source: MapMan bin assignment (PLAZA 5.0)

Genes assigned to this bin (5):
CARHR007590, CARHR110170, CARHR154410, CARHR237250, CARHR273440

Identifier: 17.1.3.1.17
Parent bin: Protein biosynthesis > ribosome biogenesis > small ribosomal subunit (SSU) > SSU proteome
